Organism: Physcomitrium patens
Source: MapMan bin assignment (PLAZA 5.0)

Genes assigned to this bin (2):
- LOC112287869 (sister chromatid cohesion protein SCC4)
- LOC112277676 (sister chromatid cohesion protein SCC4)

MapMan bin: Cell cycle organisation > mitosis and meiosis > sister chromatid separation > cohesin loading > SCC2-SCC4 adherin complex > adherin (SCC4)
Identifier: 13.3.4.2.1.2
Parent bin: Cell cycle organisation > mitosis and meiosis > sister chromatid separation > cohesin loading > SCC2-SCC4 adherin complex
